# Glycosaminoglycan biosynthesis - chondroitin sulfate / dermatan sulfate - Drosophila pseudoobscura
KEGG pathway dpo00532
Organism: Drosophila pseudoobscura (Eukaryotes > Animals > Insects > Diptera)
The steps and any description are KEGG's general ones. This genome's genes are matched to them by orthology.
Class: Metabolism > Glycan biosynthesis and metabolism

Glycosaminoglycans (GAGs) are linear polysaccharide chains consisting of repeating disaccharide units and form proteglycans by covalently attaching to their core proteins. Chondroitin sulfate (CS) is a glycosaminoglycan with the disaccharide unit of beta-D-galactosamine (GalNAc) and beta-D-glucuronic acid (GlcA), and often modified with ester-linked sulfate at certain positions. Dermatan sulfate (DS) is a modified form of CS, in which a portion of D-glucuronate residues is epimerized to L-iduronates (IdoA). CS and DS are linked to serine residues in core proteins via a linkage tetrasaccharide formed by the transfer of xylose and three more residues. The assembly process of CS is initiated by transferring GalNAc residue to the linkage tetrasaccharide. The polymerization is catalyzed by bifunctional enzymes (chondroitin synthases) possessing both beta 1,3 glucuronosyltransferase and beta 1,4 N-acetylgalactosaminyltransferase activities. Chondroitin polymerization also requires the action of the chondroitin polymerizing factor. There are various O-sulfation patterns in CS and DS, where 4-O sulfation and 6-O sulfation of GalNAc and 2-O-sulfation of the uronic acids (GlcA / IdoA) are mainly found.

Glycosaminoglycan biosynthesis, linkage tetrasaccharide (module M00057, complete in this genome):
1. [Protein]-L-serine => (Xyl)1 (Ser)1. UDP-D-xylose + [Protein]-L-serine <=> UDP + G00154 (R05925, EC 2.4.2.26). Catalysed by protein xylosyltransferase: oxt (4813803).
2. (Xyl)1 (Ser)1 => (Gal)1 (Xyl)1 (Ser)1. UDP-D-galactose + G00154 <=> UDP + G00155 (R05926, EC 2.4.1.133). Catalysed by xylosylprotein 4-beta-galactosyltransferase: beta4GalT7 (4801371).
3. (Gal)1 (Xyl)1 (Ser)1 => (Gal)2 (Xyl)1 (Ser)1. UDP-D-galactose + G00155 <=> UDP + G00156 (R05927, EC 2.4.1.134). Catalysed by galactosylxylosylprotein 3-beta-galactosyltransferase: beta3GalTII (6902748).
4. (Gal)2 (Xyl)1 (Ser)1 => (Gal)2 (GlcA)1 (Xyl)1 (Ser)1. UDP-D-glucuronate + G00156 <=> UDP + G00157 (R05928, EC 2.4.1.135). Catalysed by galactosylgalactosylxylosylprotein 3-beta-glucuronosyltransferase 3: GlcAT-I (4814302).

Glycosaminoglycan biosynthesis, chondroitin sulfate backbone (module M00058, complete in this genome):
1. (Gal)2 (GlcA)1 (Xyl)1 (Ser)1 => (Gal)2 (GalNAc)1 (GlcA)1 (Xyl)1 (Ser)1. UDP-N-acetyl-D-galactosamine + G00157 <=> UDP + G00158 (R05929, EC 2.4.1.174). Catalysed by chondroitin sulfate N-acetylgalactosaminyltransferase 1/2: Csgalnact (4804207).
2. (Gal)2 (GalNAc)1 (GlcA)1 (Xyl)1 (Ser)1 => (Gal)2 (GalNAc)1 (GlcA)2 (Xyl)1 (Ser)1. UDP-D-glucuronate + G00158 <=> UDP + G00159 (R05931, EC 2.4.1.226). Catalysed by chondroitin polymerizing factor: Chpf (4815615); chondroitin sulfate synthase: Chsy (6902298).
3. (Gal)2 (GalNAc)1 (GlcA)2 (Xyl)1 (Ser)1 => (Gal)2 (GalNAc)2 (GlcA)2 (Xyl)1 (Ser)1. UDP-N-acetyl-D-galactosamine + G00159 <=> UDP + G00160 (R05932, EC 2.4.1.175). Catalysed by chondroitin polymerizing factor: Chpf; chondroitin sulfate synthase: Chsy.

Other genes on the map:
- 4817708: carbohydrate sulfotransferase 11 [K01017; EC 2.8.2.5]

Modules complete in this genome:
- Glycosaminoglycan biosynthesis, linkage tetrasaccharide (M00057)
- Glycosaminoglycan biosynthesis, chondroitin sulfate backbone (M00058)
